# Methane metabolism - Gilliamella apis
KEGG pathway gaq00680
Organism: Gilliamella apis (Prokaryotes > Bacteria > other Gammaproteobacteria > Gilliamella)
The steps and any description are KEGG's general ones. This genome's genes are matched to them by orthology.
Class: Metabolism > Energy metabolism

[Serine biosynthesis, glycerate-3P => serine (module M00020, complete in this genome)]
Step 1: 3-Phospho-D-glycerate => 3-Phosphonooxypyruvate. 3-Phospho-D-glycerate + NAD+ <=> 3-Phosphonooxypyruvate + NADH + H+ (R01513, EC 1.1.1.95). Catalysed by D-3-phosphoglycerate dehydrogenase / 2-oxoglutarate reductase: serA (RAM11_02915).
Step 2: 3-Phosphonooxypyruvate => O-Phospho-L-serine. O-Phospho-L-serine + 2-Oxoglutarate <=> 3-Phosphonooxypyruvate + L-Glutamate (R04173, EC 2.6.1.52). Catalysed by phosphoserine aminotransferase: serC (RAM11_06445).
Step 3: O-Phospho-L-serine => L-Serine. O-Phospho-L-serine + H2O <=> L-Serine + Orthophosphate (R00582, EC 3.1.3.3). Catalysed by phosphoserine phosphatase: serB (RAM11_02320).

[Formaldehyde assimilation, ribulose monophosphate pathway (module M00345, partly present)]
Step 1: D-Ribulose 5-phosphate + Formaldehyde => D-arabino-Hex-3-ulose 6-phosphate. Reaction R05338. No gene is listed for this step.
Step 2: D-arabino-Hex-3-ulose 6-phosphate <=> D-Fructose 6-phosphate (R05339, EC 5.3.1.27). Catalysed by 6-phospho-3-hexuloisomerase: hxlB (RAM11_07535).
Step 3: D-Fructose 6-phosphate => D-Fructose 1,6-bisphosphate. ATP + D-Fructose 6-phosphate <=> ADP + D-Fructose 1,6-bisphosphate (R00756, EC 2.7.1.11). Catalysed by 6-phosphofructokinase 1: pfkA (RAM11_11750).
Step 4: D-Fructose 1,6-bisphosphate <=> D-Glyceraldehyde 3-phosphate. D-Fructose 1,6-bisphosphate <=> Glycerone phosphate + D-Glyceraldehyde 3-phosphate (R01068, EC 4.1.2.13). Catalysed by fructose-bisphosphate aldolase, class II: RAM11_01605, fbaA (RAM11_02605), fba (RAM11_06800).

[Further reactions]
- Glycine => L-Serine. 5,10-Methylenetetrahydrofolate + Glycine + H2O <=> Tetrahydrofolate + L-Serine (R00945, EC 2.1.2.1). Catalysed by glycine hydroxymethyltransferase: glyA (RAM11_10545).
- 2-Phospho-D-glycerate <=> Phosphoenolpyruvate. 2-Phospho-D-glycerate <=> Phosphoenolpyruvate + H2O (R00658, EC 4.2.1.11). Catalysed by enolase 1/2/3: eno (RAM11_05675).
- Phosphoenolpyruvate => Oxaloacetate. Orthophosphate + Oxaloacetate <=> H2O + Phosphoenolpyruvate + CO2 (R00345, EC 4.1.1.31). Catalysed by phosphoenolpyruvate carboxylase: ppc (RAM11_11565).
- Acetate <=> Acetyl phosphate. ATP + Acetate <=> ADP + Acetyl phosphate (R00315, EC 2.7.2.1). Catalysed by acetate kinase: RAM11_06240.
- Acetyl phosphate <=> Acetyl-CoA. Acetyl-CoA + Orthophosphate <=> CoA + Acetyl phosphate (R00230, EC 2.3.1.8). Catalysed by phosphate acetyltransferase: pta (RAM11_06245).
- D-Fructose 1,6-bisphosphate => D-Fructose 6-phosphate. D-Fructose 1,6-bisphosphate + H2O <=> D-Fructose 6-phosphate + Orthophosphate (R00762, EC 3.1.3.11). Catalysed by fructose-1,6-bisphosphatase I: fbp (RAM11_05535).
- L-Serine => 5,10-Methylenetetrahydromethanopterin. L-Serine + 5,6,7,8-Tetrahydromethanopterin <=> 5,10-Methylenetetrahydromethanopterin + Glycine + H2O (R09099, EC 2.1.2.1). Catalysed by glycine hydroxymethyltransferase: glyA.
- 2-Phospho-D-glycerate <=> 3-Phospho-D-glycerate (R01518, EC 5.4.2.11). Catalysed by 2,3-bisphosphoglycerate-dependent phosphoglycerate mutase: gpmA (RAM11_05980).
- Formate => CO2. Formate + NAD+ <=> H+ + CO2 + NADH (R00519, EC 1.17.1.9). Catalysed by formate dehydrogenase major subunit: fdnG (RAM11_02280); formate dehydrogenase subunit gamma: RAM11_02270.

[Modules complete in this genome]
- Serine biosynthesis, glycerate-3P => serine (M00020)
